Organism: Caldanaerovirga acetigignens. Proteins placed by automatic annotation (unreviewed entries).

Sub-pathway: spermidine from putrescine
Step 1 of 1: spermidine synthase (EC 2.5.1.16). Genes: speE (SAMN05660826_01835, A0A1M7L9L9)
  S-adenosyl 3-(methylsulfanyl)propylamine + putrescine = S-methyl-5'-thioadenosine + spermidine + H(+) [RHEA:12721]

Pathway: spermidine biosynthesis (amine and polyamine biosynthesis) in Caldanaerovirga acetigignens.
